# RNA biosynthesis > RNA polymerase II-dependent transcription > SAGA transcription co-activator complex > ADA2 component

Organism: Galdieria sulphuraria
Source: MapMan bin assignment (Mercator4 X4, Ensembl Plants 39)

Genes assigned to this bin (2):
- Gasu_39290 (transcriptional adapter 2-alpha)
- Gasu_55140 (transcriptional adapter 2-alpha)

Identifier: 15.3.5.3
Parent bin: RNA biosynthesis > RNA polymerase II-dependent transcription > SAGA transcription co-activator complex
